Dimethylallyl diphosphate biosynthesis in Rouxiella aceris

Class: Isoprenoid biosynthesis. Proteins placed by automatic annotation (unreviewed entries).

Sub-pathway: dimethylallyl diphosphate from (2E)-4-hydroxy-3-methylbutenyl diphosphate
Step 1 of 1: 4-hydroxy-3-methylbut-2-enyl diphosphate reductase (EC 1.17.7.4). Genes: ispH (GW590_12640, A0A848MNK7)
  isopentenyl diphosphate + 2 oxidized [2Fe-2S]-[ferredoxin] + H2O = (2E)-4-hydroxy-3-methylbut-2-enyl diphosphate + 2 reduced [2Fe-2S]-[ferredoxin] + 2 H(+) [RHEA:24488]
  dimethylallyl diphosphate + 2 oxidized [2Fe-2S]-[ferredoxin] + H2O = (2E)-4-hydroxy-3-methylbut-2-enyl diphosphate + 2 reduced [2Fe-2S]-[ferredoxin] + 2 H(+) [RHEA:24825]

Sub-pathway: dimethylallyl diphosphate from isopentenyl diphosphate
Step 1 of 1: isopentenyl-diphosphate Delta-isomerase (EC 5.3.3.2). Genes: idi (GW590_18620, A0A848MNX8)
  isopentenyl diphosphate = dimethylallyl diphosphate [RHEA:23284]
